Pathway: beta-Alanine metabolism - Formosa sp. Hel1_33_131
KEGG pathway for00410
Organism: Formosa sp. Hel1_33_131 (Prokaryotes > Bacteria > Bacteroidota > Formosa)
Genes are placed on KEGG's reference pathway by orthology. The organism may not use every step.
Class: Metabolism > Metabolism of other amino acids

Reactions
beta-Alanine => Pantothenate. ATP + (R)-Pantoate + beta-Alanine <=> AMP + Diphosphate + Pantothenate (R02473, EC 6.3.2.1). Catalysed by pantoate--beta-alanine ligase: FORMB_13910.
L-Aspartate => beta-Alanine. L-Aspartate <=> beta-Alanine + CO2 (R00489, EC 4.1.1.11). Catalysed by aspartate 1-decarboxylase: FORMB_13920.
3-Aminopropanal => beta-Alanine. 3-Aminopropanal + NAD+ + H2O <=> beta-Alanine + NADH + H+ (R00904, EC 1.2.1.3). Catalysed by aldehyde dehydrogenase (NAD+): FORMB_24770.
4-Aminobutyraldehyde => 4-Aminobutanoate. 4-Aminobutyraldehyde + NAD+ + H2O <=> 4-Aminobutanoate + NADH + H+ (R02549, EC 1.2.1.3). Catalysed by aldehyde dehydrogenase (NAD+): FORMB_24770.
